Organism: Nitrosomonas marina. Proteins placed by automatic annotation (unreviewed entries).

Sub-pathway: S-adenosyl-L-methionine from L-methionine
Step 1 of 1: methionine adenosyltransferase (EC 2.5.1.6). Genes: metK (SAMN05216326_11516, A0A1I0CJF7)
  L-methionine + ATP + H2O = S-adenosyl-L-methionine + phosphate + diphosphate [RHEA:21080]

Pathway: S-adenosyl-L-methionine biosynthesis (amino-acid biosynthesis) in Nitrosomonas marina.
